Organism: Homo sapiens

Components:
1. FZD5 (Frizzled-5, UniProt Q13467)
2. OTUD6A (OTU domain-containing protein 6A, UniProt Q7L8S5)
3. SLC35B4 (Nucleotide sugar transporter SLC35B4, UniProt Q969S0)
4. GPR21 (Probable G protein-coupled receptor 21, UniProt Q99679)
5. XKR8 (XK-related protein 8, UniProt Q9H6D3)

hu.MAP: huMAP3_08162.1
Evidence: machine learning method evidence used in automatic assertion (ECO:0008004)

Complex: Predicted complex FZD5-GPR21-OTUD6A-SLC35B4 and others
Complex Portal accession: CPX-13380